Pathway: Galactose metabolism - Brevibacillus aydinogluensis
KEGG pathway bayd00052
Organism: Brevibacillus aydinogluensis (Prokaryotes > Bacteria > Bacilli > Brevibacillus)
Projected from a reference pathway through KEGG orthologs, so not all of it need apply to this organism.
Only part of this genome's gene assignments is listed here.
Class: Metabolism > Carbohydrate metabolism

UDP-Gal biosynthesis, Gal => UDP-Gal (module M00554, complete in this genome):
1) alpha-D-Galactose => alpha-D-Galactose 1-phosphate. ATP + alpha-D-Galactose <=> ADP + alpha-D-Galactose 1-phosphate (R01092, EC 2.7.1.6). Catalysed by galactokinase: BSPP4475_04130.
2) alpha-D-Galactose 1-phosphate <=> UDP-alpha-D-galactose. UDP-glucose + alpha-D-Galactose 1-phosphate <=> D-Glucose 1-phosphate + UDP-alpha-D-galactose (R00955, EC 2.7.7.12). Catalysed by UDPglucose--hexose-1-phosphate uridylyltransferase: galT (BSPP4475_04135).

Further reactions:
- UDP-alpha-D-galactose <=> UDP-glucose. UDP-glucose <=> UDP-alpha-D-galactose (R00291, EC 5.1.3.2). Catalysed by UDP-glucose 4-epimerase: galE (BSPP4475_04140).
- D-Galactonate => 2-Dehydro-3-deoxy-D-galactonate. D-Galactonate <=> 2-Dehydro-3-deoxy-D-galactonate + H2O (R03033, EC 4.2.1.6). Catalysed by galactonate dehydratase: dgoD (BSPP4475_08750).
- D-Tagatose 6-phosphate <=> D-Tagatose 1,6-bisphosphate. D-Tagatose 6-phosphate + ATP <=> D-Tagatose 1,6-bisphosphate + ADP (R03236, EC 2.7.1.11). Catalysed by 6-phosphofructokinase 1: pfkA (BSPP4475_15160).
- D-Tagatose 6-phosphate <=> D-Tagatose 1,6-bisphosphate. CTP + D-Tagatose 6-phosphate <=> CDP + D-Tagatose 1,6-bisphosphate (R03237, EC 2.7.1.11). Catalysed by 6-phosphofructokinase 1: pfkA.
- D-Tagatose 6-phosphate <=> D-Tagatose 1,6-bisphosphate. UTP + D-Tagatose 6-phosphate <=> UDP + D-Tagatose 1,6-bisphosphate (R03238, EC 2.7.1.11). Catalysed by 6-phosphofructokinase 1: pfkA.
- D-Tagatose 6-phosphate <=> D-Tagatose 1,6-bisphosphate. ITP + D-Tagatose 6-phosphate <=> IDP + D-Tagatose 1,6-bisphosphate (R03239, EC 2.7.1.11). Catalysed by 6-phosphofructokinase 1: pfkA.
- alpha-D-Glucose <=> alpha-D-Glucose 6-phosphate. ATP + alpha-D-Glucose <=> ADP + alpha-D-Glucose 6-phosphate (R01786, EC 2.7.1.2). Catalysed by glucokinase: BSPP4475_17770.
- Sucrose => D-Glucose + D-Fructose. Sucrose + H2O <=> D-Fructose + D-Glucose (R00801, EC 3.2.1.26). Catalysed by beta-fructofuranosidase: BSPP4475_08275.
- Raffinose => Melibiose. Raffinose + H2O <=> Melibiose + D-Fructose (R02410, EC 3.2.1.26). Catalysed by beta-fructofuranosidase: BSPP4475_08275.
- Stachyose => D-Gal alpha 1->6D-Gal alpha 1->6D-Glucose. Stachyose + H2O <=> D-Gal alpha 1->6D-Gal alpha 1->6D-Glucose + D-Fructose (R03635, EC 3.2.1.26). Catalysed by beta-fructofuranosidase: BSPP4475_08275.
- D-Glucose 1-phosphate <=> alpha-D-Glucose 6-phosphate (R00959, EC 5.4.2.2). Catalysed by phosphoglucomutase: BSPP4475_04145, BSPP4475_14255; phosphomannomutase / phosphoglucomutase: BSPP4475_16125.

Modules complete in this genome:
- UDP-Gal biosynthesis, Gal => UDP-Gal (M00554)
